Organism: Plenodomus lingam JN3. Proteins placed by automatic annotation (unreviewed entries).

Sub-pathway: (S)-3-hydroxy-3-methylglutaryl-CoA from 3-isovaleryl-CoA
Step 2 of 3: methylcrotonoyl-CoA carboxylase (EC 6.4.1.4). Genes: LEMA_P012300.1 (E5AD91)
  3-methylbut-2-enoyl-CoA + hydrogencarbonate + ATP = 3-methyl-(2E)-glutaconyl-CoA + ADP + phosphate + H(+) [RHEA:13589]

Not placed at a step:
Member: propionyl-CoA carboxylase (EC 6.4.1.3). Genes: LEMA_P111610.1 (E4ZXZ7)
  propanoyl-CoA + hydrogencarbonate + ATP = (S)-methylmalonyl-CoA + ADP + phosphate + H(+) [RHEA:23720]
  butanoyl-CoA + hydrogencarbonate + ATP = (2S)-ethylmalonyl-CoA + ADP + phosphate + H(+) [RHEA:59520]

Pathway: L-leucine degradation (amino-acid degradation) in Plenodomus lingam JN3.
